# DLG5
Organism: Homo sapiens
Evidence: text mining, prediction, high-throughput screens or automatic expansion of pathway diagrams; not curated as such by hand
Identifier: Q8TDM6
Protein name: MAGUK scaffold protein DLG5

Text-mined or predicted regulation:
1. Transcription factors without a cited paper, each regulates transcription of DLG5: CEBPA, CTCF, E2F4, EGR1, ETS1, FOS, FOXA1, GATA2, GATA3, HNF4A, SOX2, STAT1, TFAP2C, TP53 [PAZAR, DoRothEA confidence D]; E2F6, MNT, THAP1, ZNF217, ZNF24 [ReMap, DoRothEA confidence D]; ZNF263 [PAZAR, ReMap, DoRothEA confidence B]